cycloartenol biosynthesis

Organism: Oryza sativa japonica
Source: OryzaCyc PMN 17 (computationally predicted pathway/genome database)

Identifier: PWY-8028
Pathway class: Sterol Biosynthesis; Triterpenoid Biosynthesis
Linked pathways: cycloartenol -> phytosterol biosynthesis (plants); (3S)-2,3-epoxy-2,3-dihydrosqualene -> epoxysqualene biosynthesis
References: PMID 18154734, 21526825, 16754609, 9383366

Summary:
Oxidosqualene cyclases (OSCs) are among the most conserved sterol bosynthetic enzymes at the sequence level, and homologues have been detected in all species capable of sterol synthesis. There are two main types of sterols-producing OSCs based on the end product of the cyclization: EC 5.4.99.7, lanosterol synthase, which is found in animals, fungi, choanozoa, trypanosomatids, dinoflagellates, and some bacteria such as Methylococcus capsulatus; and EC 5.4.99.8, cycloartenol synthase, which is found in higher plants, red and green algae, amoebozoa, diatoms, euglenids, heterolobosea and some bacteria such as Stigmatella aurantiaca (see cycloartenol biosynthesis) [PMID 12519197, 24596261]. A rare third type is EC 5.4.99.47, parkeol synthase [PMID 21526825]. The reaction catalyzed by OSCs is remarkably complex [PMID 16754609]. The key steps in the cyclization include: 1. Positioning of squalene 2,3-epoxide in a prefolded configuration within the active site. 2. Protonation of the epoxide group by a catalytic acid. 3. Ring formation, during which cation intermediates are stabilized by cation–π interactions with aromatic residues of the active site, followed by migration of the cation out to C20. 4. Skeletal rearrangement via hydride- and methyl-shifts (largely spontaneous) as the proton migrates back to a region of high π-electron density around the B/C rings. 5. Deprotonation by basic residues to quench the final protosteryl cation; the position of the deprotonation determines the OSC product (lanosterol versus cycloartenol). It has been proposed that the ancestral sterol biosynthesis pathway produced cycloartenol as a final product, and that the evolution of the pathway beyond cycloartenol took place only as a result of the rising concentrations of oxygen in the atmosphere following the onset of photosynthesis [PMID 9383366].

Steps:
1. (3S)-2,3-epoxy-2,3-dihydrosqualene => cycloartenol (EC 5.4.99.8; CYCLOARTENOL-SYNTHASE-RXN)
   enzyme: cycloartenol synthase, encoded by Os02g0139500, Os02g0139700, Os08g0223900, Os11g0189600, Os11g0286800
   enzyme: cycloartenol synthase, encoded by LOC_Os02g04710. Note: This enzyme has cycloartenol synthase activity when expressed in yeast. It does not appear to generate any side products but, the cycloartenol that it produces in the experiment is further metabolized by the yeast [PMID 21526825].

Genes (6): OsOSC1, Os02g0139700, Os08g0223900, LOC_Os02g04710, Os11g0189600, Os11g0286800
